# Cellular respiration > glycolysis > cytosolic glycolysis > phosphoglycerate mutase

Organism: Quercus lobata
Source: MapMan bin assignment (PLAZA 5.0)

Genes assigned to this bin (5):
LOC115971461, LOC115979944, LOC115982787, QL03p004178, QL03p004200

Identifier: 2.1.1.6
Parent bin: Cellular respiration > glycolysis > cytosolic glycolysis
